L-valine degradation in Shewanella maritima

Class: Amino-acid degradation. Proteins placed by automatic annotation (unreviewed entries).

Member: 3-hydroxyisobutyrate dehydrogenase (EC 1.1.1.31). Genes: mmsB (EXU30_17520, A0A411PL65)
  3-hydroxy-2-methylpropanoate + NAD(+) = 2-methyl-3-oxopropanoate + NADH + H(+) [RHEA:17681]
